Organism: Luteibacter rhizovicinus. Proteins placed by automatic annotation (unreviewed entries).

Sub-pathway: D-glyceraldehyde 3-phosphate and glycerone phosphate from D-glucose
Step 2 of 4: glucose-6-phosphate isomerase (EC 5.3.1.9). Genes: pgi (EC912_10382, A0A4R3YSC3)
  alpha-D-glucose 6-phosphate = beta-D-fructose 6-phosphate [RHEA:11816]
Step 3 of 4: diphosphate--fructose-6-phosphate 1-phosphotransferase (EC 2.7.1.90). Genes: pfp (EC912_108162, A0A4R3YIH2)
  beta-D-fructose 6-phosphate + diphosphate = beta-D-fructose 1,6-bisphosphate + phosphate + H(+) [RHEA:13613]
Step 4 of 4: fructose-bisphosphate aldolase (EC 4.1.2.13). Genes: EC912_102135 (A0A4R3YTD5)
  beta-D-fructose 1,6-bisphosphate = D-glyceraldehyde 3-phosphate + dihydroxyacetone phosphate [RHEA:14729]

Sub-pathway: D-glyceraldehyde 3-phosphate from glycerone phosphate
Step 1 of 1: triose-phosphate isomerase (EC 5.3.1.1). Genes: tpiA (EC912_10352, A0A4R3YS99)
  D-glyceraldehyde 3-phosphate = dihydroxyacetone phosphate [RHEA:18585]

Sub-pathway: pyruvate from D-glyceraldehyde 3-phosphate
Step 2 of 5: phosphoglycerate kinase (EC 2.7.2.3). Genes: pgk (EC912_102128, A0A4R3YWI3)
  (2R)-3-phosphoglycerate + ATP = (2R)-3-phospho-glyceroyl phosphate + ADP [RHEA:14801]
Step 3 of 5: phosphoglycerate mutase (2,3-diphosphoglycerate-dependent) (EC 5.4.2.11); phosphoglycerate mutase (2,3-diphosphoglycerate-independent) (EC 5.4.2.12). Genes: gpmA (EC912_102613, A0A4R3YY45)
  (2R)-2-phosphoglycerate = (2R)-3-phosphoglycerate [RHEA:15901]
Step 4 of 5: phosphopyruvate hydratase (EC 4.2.1.11). Genes: eno (EC912_101338, A0A4R3YZK0)
  (2R)-2-phosphoglycerate = phosphoenolpyruvate + H2O [RHEA:10164]
Step 5 of 5: pyruvate kinase (EC 2.7.1.40). Genes: EC912_102137 (A0A4R3YWW7)
  pyruvate + ATP = phosphoenolpyruvate + ADP + H(+) [RHEA:18157]

Pathway: glycolysis (carbohydrate degradation) in Luteibacter rhizovicinus.
